Organism: Brassica napus
Source: MapMan bin assignment (PLAZA 5.0)

Genes assigned to this bin (8):
A04p13770, A06p41320, A07p20530, A09p03340, C04p47560, C06p19380, C07p36320, C09p03550

MapMan bin: Protein homeostasis > proteolysis > metallopeptidase activities > FtsH endopeptidase activities > FtsH mitochondrial protease complexes > FtsH3/10 matrix-AAA protease heterodimers > component prohibitin
Identifier: 19.4.5.8.1.2.2
Parent bin: Protein homeostasis > proteolysis > metallopeptidase activities > FtsH endopeptidase activities > FtsH mitochondrial protease complexes > FtsH3/10 matrix-AAA protease heterodimers
